RNA processing > RNA homeostasis > non-canonical RNA decapping and decay
Solanum lycopersicum, MapMan bin assignment (MapMan store resource 539)

Identifier: 16.4.4
Parent bin: RNA processing > RNA homeostasis
Child terms with annotated genes: RNA processing > RNA homeostasis > non-canonical RNA decapping and decay > decapping nuclease (DXO1) (1); RNA processing > RNA homeostasis > non-canonical RNA decapping and decay > exoribonuclease (RAT1/XRN2) (2)

RNA processing > RNA homeostasis > non-canonical RNA decapping and decay > decapping nuclease (DXO1) (1):
- LOC101250912 (NAD-capped RNA hydrolase DXO1)

RNA processing > RNA homeostasis > non-canonical RNA decapping and decay > exoribonuclease (RAT1/XRN2) (2):
LOC101248085, LOC101258556
